Pantothenate and CoA biosynthesis in unclassified Clostridiales 5 (metagenomic species pangenome msp_1993)
Subsystem of Gut microbiome atlas model msp_1993, a genome-scale metabolic model of unclassified Clostridiales 5 (metagenomic species pangenome msp_1993). It holds 8 reactions.
The model file names no subsystems; reactions are grouped by the subsystem or pathway that their identifiers have in BiGG, VMH, KEGG or MetaCyc, so a group may be only a fragment of its pathway.

- 2 Pyruvate + H+ → CO2 + ALCTT in the cytosol. 2-Acetolactate pyruvate-lyase (carboxylating) (EC 2.2.1.6, 4.1.3.18), no gene assigned.
- NADPH + H+ + 2-Dehydropantoate → NADP + Pantoate in the cytosol. (R)-Pantoate:NADP+ 2-oxidoreductase (EC 1.1.1.169), no gene assigned.
- ATP + Pantetheine → ADP + Phosphopantetheine in the cytosol. ATP:pantothenate 4'-phosphotransferase (EC 2.7.1.33, 2.7.1.34), no gene assigned.
- ATP + Phosphopantetheine ⇌ PPi + Dephospho-CoA in the cytosol. ATP:pantetheine-4'-phosphate adenylyltransferase (EC 2.7.7.3), no gene assigned.
- ATP + Dephospho-CoA → ADP + CoA in the cytosol. ATP:dephospho-CoA 3'-phosphotransferase (EC 2.7.1.24), no gene assigned.
- ATP + N-Pantothenoylcysteine ⇌ ADP + (R)-4'-Phosphopantothenoyl-L-cysteine in the cytosol. ATP:pantothenate 4'-phosphotransferase (EC 2.7.1.33), no gene assigned.
- H+ + (R)-4'-Phosphopantothenoyl-L-cysteine → CO2 + Phosphopantetheine in the cytosol. N-[(R)-4'-Phosphopantothenoyl]-L-cysteine carboxy-lyase (EC 4.1.1.36), no gene assigned.
- ATP + PAN → ADP + 4-phosphopantothenate in the cytosol. ATP:pantothenate 4'-phosphotransferase (EC 2.7.1.33), no gene assigned.